# Thiamine metabolism - Blastochloris tepida
KEGG pathway blag00730
Organism: Blastochloris tepida (Prokaryotes > Bacteria > Alphaproteobacteria > Blastochloris)
Genes are placed on KEGG's reference pathway by orthology. The organism may not use every step.
Class: Metabolism > Metabolism of cofactors and vitamins

## Thiamine salvage pathway, HMP/HET => TMP (module M00899, complete in this genome)
1. 5-(2-Hydroxyethyl)-4-methylthiazole => 4-Methyl-5-(2-phosphooxyethyl)thiazole. ATP + 5-(2-Hydroxyethyl)-4-methylthiazole <=> ADP + 4-Methyl-5-(2-phosphooxyethyl)thiazole (R04448, EC 2.7.1.50). Catalysed by hydroxyethylthiazole kinase: thiM (BLTE_32060).
2. New starting compound: 4-Amino-5-hydroxymethyl-2-methylpyrimidine => 4-Amino-2-methyl-5-(phosphooxymethyl)pyrimidine. ATP + 4-Amino-5-hydroxymethyl-2-methylpyrimidine <=> ADP + 4-Amino-2-methyl-5-(phosphooxymethyl)pyrimidine (R03471, EC 2.7.1.49). Catalysed by hydroxymethylpyrimidine/phosphomethylpyrimidine kinase: thiD (BLTE_32040).
3. 4-Amino-2-methyl-5-(phosphooxymethyl)pyrimidine => 4-Amino-5-hydroxymethyl-2-methylpyrimidine diphosphate. ATP + 4-Amino-2-methyl-5-(phosphooxymethyl)pyrimidine <=> ADP + 4-Amino-5-hydroxymethyl-2-methylpyrimidine diphosphate (R04509, EC 2.7.4.7). Catalysed by hydroxymethylpyrimidine/phosphomethylpyrimidine kinase: thiD.
4. 4-Amino-5-hydroxymethyl-2-methylpyrimidine diphosphate + 4-Methyl-5-(2-phosphooxyethyl)thiazole => Thiamin monophosphate. 4-Amino-5-hydroxymethyl-2-methylpyrimidine diphosphate + 4-Methyl-5-(2-phosphooxyethyl)thiazole <=> Diphosphate + Thiamin monophosphate (R03223, EC 2.5.1.3). Catalysed by thiamine-phosphate pyrophosphorylase: thiE_1 (BLTE_18790), thiE_2 (BLTE_32050), BLTE_34900.

## Thiamine biosynthesis, prokaryotes, AIR (+ DXP/tyrosine) => TMP/TPP (module M00127, partly present)
1. Sulfur-carrier protein => Adenylyl-[sulfur-carrier protein]. Reaction R07459. No gene is listed for this step.
2. Adenylyl-[sulfur-carrier protein] => Thiocarboxy-[sulfur-carrier protein]. Reaction R07461. No gene is listed for this step.
3. New starting compound: L-Tyrosine => Iminoglycine. Reaction R10246. No gene is listed for this step.
4. 1-Deoxy-D-xylulose 5-phosphate + Iminoglycine + Thiocarboxy-[sulfur-carrier protein] => 2-[(2R,5Z)-2-Carboxy-4-methylthiazol-5(2H)-ylidene]ethyl phosphate. 1-Deoxy-D-xylulose 5-phosphate + Iminoglycine + Thiocarboxy-[sulfur-carrier protein] <=> 2-[(2R,5Z)-2-Carboxy-4-methylthiazol-5(2H)-ylidene]ethyl phosphate + Sulfur-carrier protein + 2 H2O (R10247, EC 2.8.1.10). Catalysed by thiazole synthase: thiG (BLTE_18780).
5. 2-[(2R,5Z)-2-Carboxy-4-methylthiazol-5(2H)-ylidene]ethyl phosphate => 2-(2-Carboxy-4-methylthiazol-5-yl)ethyl phosphate. Reaction R09977. No gene is listed for this step.
6. New starting compound: Aminoimidazole ribotide => 4-Amino-2-methyl-5-(phosphooxymethyl)pyrimidine. Aminoimidazole ribotide + S-Adenosyl-L-methionine <=> 4-Amino-2-methyl-5-(phosphooxymethyl)pyrimidine + 5'-Deoxyadenosine + L-Methionine + Formate + CO (R03472, EC 4.1.99.17). Catalysed by phosphomethylpyrimidine synthase: thiC (BLTE_00800).
7. 4-Amino-2-methyl-5-(phosphooxymethyl)pyrimidine => 4-Amino-5-hydroxymethyl-2-methylpyrimidine diphosphate. Reaction R04509 (thiD), as in step 3 of module M00899.
8. 4-Amino-5-hydroxymethyl-2-methylpyrimidine diphosphate + 2-(2-Carboxy-4-methylthiazol-5-yl)ethyl phosphate => Thiamin monophosphate. 4-Amino-5-hydroxymethyl-2-methylpyrimidine diphosphate + 2-(2-Carboxy-4-methylthiazol-5-yl)ethyl phosphate <=> Thiamin monophosphate + Diphosphate + CO2 (R10712, EC 2.5.1.3). Catalysed by thiamine-phosphate pyrophosphorylase: thiE_1, thiE_2, BLTE_34900.
9. Thiamin monophosphate => Thiamin diphosphate. ATP + Thiamin monophosphate <=> ADP + Thiamin diphosphate (R00617, EC 2.7.4.16). Catalysed by thiamine-monophosphate kinase: BLTE_21260.

## Further reactions
* Thiamin diphosphate => Thiamin triphosphate. Thiamin diphosphate + ADP <=> Thiamin triphosphate + AMP (R11319, EC 2.7.4.3). Catalysed by adenylate kinase: BLTE_17630.
* D-Glyceraldehyde 3-phosphate + Pyruvate => 1-Deoxy-D-xylulose 5-phosphate. Pyruvate + D-Glyceraldehyde 3-phosphate <=> 1-Deoxy-D-xylulose 5-phosphate + CO2 (R05636, EC 2.2.1.7). Catalysed by 1-deoxy-D-xylulose-5-phosphate synthase: dxs (BLTE_24400).
* [Enzyme]-cysteine + L-Cysteine => [Enzyme]-S-sulfanylcysteine. [Enzyme]-cysteine + L-Cysteine <=> [Enzyme]-S-sulfanylcysteine + L-Alanine (R07460, EC 2.8.1.7). Catalysed by cysteine desulfurase: nifS_1 (BLTE_11990), nifS_3 (BLTE_19320), nifS_4 (BLTE_30330).

## Modules complete in this genome
* Thiamine salvage pathway, HMP/HET => TMP (M00899)
